UDP-N-acetyl-alpha-D-glucosamine biosynthesis in Adlercreutzia muris

Class: Nucleotide-sugar biosynthesis. Proteins placed by automatic annotation (unreviewed entries).

Sub-pathway: UDP-N-acetyl-alpha-D-glucosamine from N-acetyl-alpha-D-glucosamine 1-phosphate
Step 1 of 1: UDP-N-acetylglucosamine diphosphorylase (EC 2.7.7.23); glucosamine-1-phosphate N-acetyltransferase (EC 2.3.1.157). Genes: glmU (F8D48_07495, A0A7C8BTW1)
  N-acetyl-alpha-D-glucosamine 1-phosphate + UTP + H(+) = UDP-N-acetyl-alpha-D-glucosamine + diphosphate [RHEA:13509]
  alpha-D-glucosamine 1-phosphate + acetyl-CoA = N-acetyl-alpha-D-glucosamine 1-phosphate + CoA + H(+) [RHEA:13725]
